Organism: Pelotomaculum propionicicum. Proteins placed by automatic annotation (unreviewed entries).

Member: tRNA-guanosine(34) preQ1 transglycosylase (EC 2.4.2.29). Genes: tgt (Pmgp_03155, A0A4Y7RKD7)
  7-aminomethyl-7-carbaguanine + guanosine(34) in tRNA = 7-aminomethyl-7-carbaguanosine(34) in tRNA + guanine [RHEA:24104]
Member: S-adenosylmethionine:tRNA ribosyltransferase-isomerase (EC 2.4.99.17). Genes: queA (Pmgp_03157, A0A4Y7RMB8)
  7-aminomethyl-7-carbaguanosine(34) in tRNA + S-adenosyl-L-methionine = epoxyqueuosine(34) in tRNA + adenine + L-methionine + 2 H(+) [RHEA:32155]
Member: epoxyqueuosine reductase (EC 1.17.99.6). Genes: queH (Pmgp_03608, A0A4Y7RJ27)
  epoxyqueuosine(34) in tRNA + AH2 = queuosine(34) in tRNA + A + H2O [RHEA:32159]

Pathway: tRNA-queuosine biosynthesis (trna modification) in Pelotomaculum propionicicum.
